One subsystem of ecHumanGEM_batch (ecModels, model), a genome-scale metabolic model of Homo sapiens: 67 reactions and 19 genes (part 1 of 3).

1. HMR_0011
   0.5 fatty acid-chylomicron pool + 0.5 fatty acid-VLDL pool -> fatty acid-uptake pool  (extracellular)

2. HMR_0012
   fatty acid-uptake pool -> 0.0001 (10Z)-heptadecenoic acid + 0.0001 (11Z,14Z)-eicosadienoic acid + 0.0001 (11Z,14Z,17Z)-eicosatrienoic acid + 0.0001 (13Z)-eicosenoic acid + 0.0001 (13Z)-octadecenoic acid + 0.0001 (13Z,16Z)-docosadienoic acid + 0.0001 (4Z,7Z,10Z,13Z,16Z)-DPA + 0.0001 (6Z,9Z)-octadecadienoic acid + 0.0001 (6Z,9Z,12Z,15Z,18Z)-TPA + 0.0001 (6Z,9Z,12Z,15Z,18Z,21Z)-THA + 0.0001 (7Z)-octadecenoic acid + 0.0001 (7Z)-tetradecenoic acid + 0.0001 (9E)-tetradecenoic acid + 0.0001 (9Z,12Z,15Z,18Z)-TTA + 0.0001 (9Z,12Z,15Z,18Z,21Z)-TPA + 0.0001 10,13,16,19-docosatetraenoic acid + 0.0001 10,13,16-docosatriynoic acid + 0.0001 12,15,18,21-tetracosatetraenoic acid + 0.0001 13,16,19-docosatrienoic acid + 0.0001 7-palmitoleic acid + 0.0001 8,11-eicosadienoic acid + 0.0001 9-eicosenoic acid + 0.0001 9-heptadecylenic acid + 0.0001 adrenic acid + 0.0082 arachidonate + 0.0001 behenic acid + 0.0001 cerotic acid + 0.0001 cis-cetoleic acid + 0.0001 cis-erucic acid + 0.0001 cis-gondoic acid + 0.0001 cis-vaccenic acid + 0.0041 DHA + 0.002 dihomo-gamma-linolenate + 0.0001 DPA + 0.0001 eicosanoate + 0.0001 elaidate + 0.001 EPA + 0.0001 gamma-linolenate + 0.0001 henicosanoic acid + 0.0001 lauric acid + 0.0001 lignocerate + 0.1535 linoleate + 0.0092 linolenate + 0.0001 margaric acid + 0.0001 mead acid + 0.0338 myristic acid + 0.0001 nervonic acid + 0.0001 nonadecylic acid + 0.3837 oleate + 0.0001 omega-3-arachidonic acid + 0.3015 palmitate + 0.0522 palmitolate + 0.0001 pentadecylic acid + 0.0001 physeteric acid + 0.046 stearate + 0.0001 stearidonic acid + 0.0001 tricosanoic acid + 0.0001 tridecylic acid + 0.0001 ximenic acid  (extracellular)

3. HMR_0477
   2 bile-PC pool + PC-LD pool + PE-LD pool -> phospholipids extracellular pool  (extracellular)

4. HMR_0685
   fatty acid-LD-TG1 pool (liver tissue) -> 0.0001 (10Z)-heptadecenoic acid + 0.0001 (11Z,14Z)-eicosadienoic acid + 0.0001 (11Z,14Z,17Z)-eicosatrienoic acid + 0.0001 (13Z)-eicosenoic acid + 0.0001 (13Z)-octadecenoic acid + 0.0001 (13Z,16Z)-docosadienoic acid + 0.0001 (4Z,7Z,10Z,13Z,16Z)-DPA + 0.0001 (6Z,9Z)-octadecadienoic acid + 0.0001 (6Z,9Z,12Z,15Z,18Z)-TPA + 0.0001 (6Z,9Z,12Z,15Z,18Z,21Z)-THA + 0.0001 (7Z)-octadecenoic acid + 0.0001 (7Z)-tetradecenoic acid + 0.0001 (9E)-tetradecenoic acid + 0.0001 (9Z,12Z,15Z,18Z)-TTA + 0.0001 (9Z,12Z,15Z,18Z,21Z)-TPA + 0.0001 10,13,16,19-docosatetraenoic acid + 0.0001 10,13,16-docosatriynoic acid + 0.0001 12,15,18,21-tetracosatetraenoic acid + 0.0001 13,16,19-docosatrienoic acid + 0.0001 7-palmitoleic acid + 0.0001 8,11-eicosadienoic acid + 0.0001 9-eicosenoic acid + 0.0001 9-heptadecylenic acid + 0.0001 adrenic acid + 0.0024 arachidonate + 0.0001 behenic acid + 0.0001 cerotic acid + 0.0001 cis-cetoleic acid + 0.0001 cis-erucic acid + 0.0001 cis-gondoic acid + 0.0208 cis-vaccenic acid + 0.0005 DHA + 0.0013 dihomo-gamma-linolenate + 0.0017 DPA + 0.0001 eicosanoate + 0.0001 elaidate + 0.0013 EPA + 0.0048 gamma-linolenate + 0.0001 henicosanoic acid + 0.0001 lauric acid + 0.0001 lignocerate + 0.0741 linoleate + 0.0037 linolenate + 0.0001 margaric acid + 0.0001 mead acid + 0.0096 myristic acid + 0.0001 nervonic acid + 0.0001 nonadecylic acid + 0.122 oleate + 0.0001 omega-3-arachidonic acid + 0.64 palmitate + 0.0286 palmitolate + 0.0001 pentadecylic acid + 0.0001 physeteric acid + 0.082 stearate + 0.0028 stearidonic acid + 0.0001 tricosanoic acid + 0.0001 tridecylic acid + 0.0001 ximenic acid  (cytosol)

5. (reversible)
   0.0005 (10Z)-heptadecenoic acid + 0.0005 (11Z,14Z)-eicosadienoic acid + 0.0005 (11Z,14Z,17Z)-eicosatrienoic acid + 0.0005 (13Z)-eicosenoic acid + 0.0005 (13Z)-octadecenoic acid + 0.0005 (13Z,16Z)-docosadienoic acid + 0.0039 (4Z,7Z,10Z,13Z,16Z)-DPA + 0.0005 (6Z,9Z)-octadecadienoic acid + 0.0005 (6Z,9Z,12Z,15Z,18Z)-TPA + 0.0005 (6Z,9Z,12Z,15Z,18Z,21Z)-THA + 0.0005 (7Z)-octadecenoic acid + 0.0005 (7Z)-tetradecenoic acid + 0.0005 (9E)-tetradecenoic acid + 0.0005 (9Z,12Z,15Z,18Z)-TTA + 0.0005 (9Z,12Z,15Z,18Z,21Z)-TPA + 0.0005 10,13,16,19-docosatetraenoic acid + 0.0005 10,13,16-docosatriynoic acid + 0.0005 12,15,18,21-tetracosatetraenoic acid + 0.0005 13,16,19-docosatrienoic acid + 0.0005 7-palmitoleic acid + 0.0005 8,11-eicosadienoic acid + 0.0005 9-eicosenoic acid + 0.0005 9-heptadecylenic acid + 0.0011 adrenic acid + 0.0709 arachidonate + 0.0005 behenic acid + 0.0005 cerotic acid + 0.0005 cis-cetoleic acid + 0.0005 cis-erucic acid + 0.0005 cis-gondoic acid + 0.0271 cis-vaccenic acid + 0.0252 DHA + 0.0228 dihomo-gamma-linolenate + 0.0056 DPA + 0.0005 eicosanoate + 0.0005 elaidate + 0.0109 EPA + 0.0036 gamma-linolenate + 0.0005 henicosanoic acid + 0.0005 lauric acid + 0.0005 lignocerate + 0.2479 linoleate + 0.0047 linolenate + 0.0005 margaric acid + 0.0005 mead acid + 0.0054 myristic acid + 0.0005 nervonic acid + 0.0005 nonadecylic acid + 0.1143 oleate + 0.0178 omega-3-arachidonic acid + 0.2781 palmitate + 0.0105 palmitolate + 0.0005 pentadecylic acid + 0.0005 physeteric acid + 0.1271 stearate + 0.0026 stearidonic acid + 0.0005 tricosanoic acid + 0.0005 tridecylic acid + 0.0005 ximenic acid -> fatty acid-LD-PC pool (liver tissue)  (cytosol)

6. HMR_0688
   fatty acid-LD-PC pool (liver tissue) -> 0.0005 (10Z)-heptadecenoic acid + 0.0005 (11Z,14Z)-eicosadienoic acid + 0.0005 (11Z,14Z,17Z)-eicosatrienoic acid + 0.0005 (13Z)-eicosenoic acid + 0.0005 (13Z)-octadecenoic acid + 0.0005 (13Z,16Z)-docosadienoic acid + 0.0039 (4Z,7Z,10Z,13Z,16Z)-DPA + 0.0005 (6Z,9Z)-octadecadienoic acid + 0.0005 (6Z,9Z,12Z,15Z,18Z)-TPA + 0.0005 (6Z,9Z,12Z,15Z,18Z,21Z)-THA + 0.0005 (7Z)-octadecenoic acid + 0.0005 (7Z)-tetradecenoic acid + 0.0005 (9E)-tetradecenoic acid + 0.0005 (9Z,12Z,15Z,18Z)-TTA + 0.0005 (9Z,12Z,15Z,18Z,21Z)-TPA + 0.0005 10,13,16,19-docosatetraenoic acid + 0.0005 10,13,16-docosatriynoic acid + 0.0005 12,15,18,21-tetracosatetraenoic acid + 0.0005 13,16,19-docosatrienoic acid + 0.0005 7-palmitoleic acid + 0.0005 8,11-eicosadienoic acid + 0.0005 9-eicosenoic acid + 0.0005 9-heptadecylenic acid + 0.0011 adrenic acid + 0.0709 arachidonate + 0.0005 behenic acid + 0.0005 cerotic acid + 0.0005 cis-cetoleic acid + 0.0005 cis-erucic acid + 0.0005 cis-gondoic acid + 0.0271 cis-vaccenic acid + 0.0252 DHA + 0.0228 dihomo-gamma-linolenate + 0.0056 DPA + 0.0005 eicosanoate + 0.0005 elaidate + 0.0109 EPA + 0.0036 gamma-linolenate + 0.0005 henicosanoic acid + 0.0005 lauric acid + 0.0005 lignocerate + 0.2479 linoleate + 0.0047 linolenate + 0.0005 margaric acid + 0.0005 mead acid + 0.0054 myristic acid + 0.0005 nervonic acid + 0.0005 nonadecylic acid + 0.1143 oleate + 0.0178 omega-3-arachidonic acid + 0.2781 palmitate + 0.0105 palmitolate + 0.0005 pentadecylic acid + 0.0005 physeteric acid + 0.1271 stearate + 0.0026 stearidonic acid + 0.0005 tricosanoic acid + 0.0005 tridecylic acid + 0.0005 ximenic acid  (cytosol)

7. (reversible)
   0.002 (10Z)-heptadecenoic acid + 0.002 (11Z,14Z)-eicosadienoic acid + 0.002 (11Z,14Z,17Z)-eicosatrienoic acid + 0.002 (13Z)-eicosenoic acid + 0.002 (13Z)-octadecenoic acid + 0.002 (13Z,16Z)-docosadienoic acid + 0.002 (4Z,7Z,10Z,13Z,16Z)-DPA + 0.002 (6Z,9Z)-octadecadienoic acid + 0.002 (6Z,9Z,12Z,15Z,18Z)-TPA + 0.002 (6Z,9Z,12Z,15Z,18Z,21Z)-THA + 0.002 (7Z)-octadecenoic acid + 0.002 (7Z)-tetradecenoic acid + 0.002 (9E)-tetradecenoic acid + 0.002 (9Z,12Z,15Z,18Z)-TTA + 0.002 (9Z,12Z,15Z,18Z,21Z)-TPA + 0.002 10,13,16,19-docosatetraenoic acid + 0.002 10,13,16-docosatriynoic acid + 0.002 12,15,18,21-tetracosatetraenoic acid + 0.002 13,16,19-docosatrienoic acid + 0.002 7-palmitoleic acid + 0.002 8,11-eicosadienoic acid + 0.002 9-eicosenoic acid + 0.002 9-heptadecylenic acid + 0.002 adrenic acid + 0.0136 arachidonate + 0.002 behenic acid + 0.002 cerotic acid + 0.002 cis-cetoleic acid + 0.002 cis-erucic acid + 0.002 cis-gondoic acid + 0.0453 cis-vaccenic acid + 0.003 DHA + 0.002 dihomo-gamma-linolenate + 0.002 DPA + 0.002 eicosanoate + 0.002 elaidate + 0.0068 EPA + 0.002 gamma-linolenate + 0.002 henicosanoic acid + 0.002 lauric acid + 0.002 lignocerate + 0.025 linoleate + 0.0075 linolenate + 0.002 margaric acid + 0.002 mead acid + 0.011 myristic acid + 0.002 nervonic acid + 0.002 nonadecylic acid + 0.061 oleate + 0.002 omega-3-arachidonic acid + 0.557 palmitate + 0.0358 palmitolate + 0.002 pentadecylic acid + 0.002 physeteric acid + 0.138 stearate + 0.002 stearidonic acid + 0.002 tricosanoic acid + 0.002 tridecylic acid + 0.002 ximenic acid -> fatty acid-LD-SM pool (liver tissue)  (cytosol)

8. HMR_0692
   fatty acid-LD-SM pool (liver tissue) -> 0.002 (10Z)-heptadecenoic acid + 0.002 (11Z,14Z)-eicosadienoic acid + 0.002 (11Z,14Z,17Z)-eicosatrienoic acid + 0.002 (13Z)-eicosenoic acid + 0.002 (13Z)-octadecenoic acid + 0.002 (13Z,16Z)-docosadienoic acid + 0.002 (4Z,7Z,10Z,13Z,16Z)-DPA + 0.002 (6Z,9Z)-octadecadienoic acid + 0.002 (6Z,9Z,12Z,15Z,18Z)-TPA + 0.002 (6Z,9Z,12Z,15Z,18Z,21Z)-THA + 0.002 (7Z)-octadecenoic acid + 0.002 (7Z)-tetradecenoic acid + 0.002 (9E)-tetradecenoic acid + 0.002 (9Z,12Z,15Z,18Z)-TTA + 0.002 (9Z,12Z,15Z,18Z,21Z)-TPA + 0.002 10,13,16,19-docosatetraenoic acid + 0.002 10,13,16-docosatriynoic acid + 0.002 12,15,18,21-tetracosatetraenoic acid + 0.002 13,16,19-docosatrienoic acid + 0.002 7-palmitoleic acid + 0.002 8,11-eicosadienoic acid + 0.002 9-eicosenoic acid + 0.002 9-heptadecylenic acid + 0.002 adrenic acid + 0.0136 arachidonate + 0.002 behenic acid + 0.002 cerotic acid + 0.002 cis-cetoleic acid + 0.002 cis-erucic acid + 0.002 cis-gondoic acid + 0.0453 cis-vaccenic acid + 0.003 DHA + 0.002 dihomo-gamma-linolenate + 0.002 DPA + 0.002 eicosanoate + 0.002 elaidate + 0.0068 EPA + 0.002 gamma-linolenate + 0.002 henicosanoic acid + 0.002 lauric acid + 0.002 lignocerate + 0.025 linoleate + 0.0075 linolenate + 0.002 margaric acid + 0.002 mead acid + 0.011 myristic acid + 0.002 nervonic acid + 0.002 nonadecylic acid + 0.061 oleate + 0.002 omega-3-arachidonic acid + 0.557 palmitate + 0.0358 palmitolate + 0.002 pentadecylic acid + 0.002 physeteric acid + 0.138 stearate + 0.002 stearidonic acid + 0.002 tricosanoic acid + 0.002 tridecylic acid + 0.002 ximenic acid  (cytosol)

9. Fatty acid pool formation and breakdown (reversible)
   0.0004 (10Z)-heptadecenoic acid + 0.0004 (11Z,14Z)-eicosadienoic acid + 0.0004 (11Z,14Z,17Z)-eicosatrienoic acid + 0.0004 (13Z)-eicosenoic acid + 0.0004 (13Z)-octadecenoic acid + 0.0004 (13Z,16Z)-docosadienoic acid + 0.0038 (4Z,7Z,10Z,13Z,16Z)-DPA + 0.0004 (6Z,9Z)-octadecadienoic acid + 0.0004 (6Z,9Z,12Z,15Z,18Z)-TPA + 0.0004 (6Z,9Z,12Z,15Z,18Z,21Z)-THA + 0.0004 (7Z)-octadecenoic acid + 0.0004 (7Z)-tetradecenoic acid + 0.0004 (9E)-tetradecenoic acid + 0.0004 (9Z,12Z,15Z,18Z)-TTA + 0.0004 (9Z,12Z,15Z,18Z,21Z)-TPA + 0.0004 10,13,16,19-docosatetraenoic acid + 0.0004 10,13,16-docosatriynoic acid + 0.0004 12,15,18,21-tetracosatetraenoic acid + 0.0004 13,16,19-docosatrienoic acid + 0.0004 7-palmitoleic acid + 0.0004 8,11-eicosadienoic acid + 0.0004 9-eicosenoic acid + 0.0004 9-heptadecylenic acid + 0.0014 adrenic acid + 0.1083 arachidonate + 0.0004 behenic acid + 0.0004 cerotic acid + 0.0004 cis-cetoleic acid + 0.0004 cis-erucic acid + 0.0004 cis-gondoic acid + 0.025 cis-vaccenic acid + 0.0278 DHA + 0.0215 dihomo-gamma-linolenate + 0.0059 DPA + 0.0004 eicosanoate + 0.0004 elaidate + 0.0116 EPA + 0.0029 gamma-linolenate + 0.0004 henicosanoic acid + 0.0004 lauric acid + 0.0004 lignocerate + 0.1915 linoleate + 0.0084 linolenate + 0.0004 margaric acid + 0.0004 mead acid + 0.0133 myristic acid + 0.0004 nervonic acid + 0.0004 nonadecylic acid + 0.1545 oleate + 0.0115 omega-3-arachidonic acid + 0.222 palmitate + 0.0219 palmitolate + 0.0004 pentadecylic acid + 0.0004 physeteric acid + 0.1498 stearate + 0.0025 stearidonic acid + 0.0004 tricosanoic acid + 0.0004 tridecylic acid + 0.0004 ximenic acid -> fatty acid pool  (cytosol)

10. HMR_0031
   0.19 1,2-diacylglycerol-LD-TAG pool + 0.0014 1-acyl-PE pool + 0.0024 1-radyl-2-acyl-sn-glycero-3-phosphocholine + 0.0006 2-lysolecithin pool + 0.005 cholesterol + 0.34 cholesterol-ester pool + 0.0008 O-1-alk-1-enyl-2-acyl-sn-glycero-3-phosphoethanolamine + 0.0092 PC-LD pool + 0.0034 PE-LD pool + 0.0016 PI pool + 0.0002 PS-LD pool + 0.0004 SM pool + 0.44 TAG-LD pool + 0.005 fatty acid pool -> lipid droplet  (cytosol)
   Genes: PLIN3 or FITM1 or PLIN2 or PLIN1 or PLIN4 or BSCL2 or CIDEA or FITM2

11. (arm)
   lipid droplet -> pmet_HMR_0032  (cytosol)
   Genes: PRKACA or PRKACB or PRKACG or FABP4 or PPP1CA or PPP1CC or PPP1CB

12. (No1)
   1.4172e-05 prot_P17612 + pmet_HMR_0032 -> 0.19 1,2-diacylglycerol-LD-TAG pool + 0.0014 1-acyl-PE pool + 0.0024 1-radyl-2-acyl-sn-glycero-3-phosphocholine + 0.0006 2-lysolecithin pool + 0.005 cholesterol + 0.34 cholesterol-ester pool + 0.0008 O-1-alk-1-enyl-2-acyl-sn-glycero-3-phosphoethanolamine + 0.0092 PC-LD pool + 0.0034 PE-LD pool + 0.0016 PI pool + 0.0002 PS-LD pool + 0.0004 SM pool + 0.44 TAG-LD pool + 0.005 fatty acid pool  (cytosol)
   Genes: PRKACA

13. Fatty acid pool formation and breakdown
   fatty acid pool -> 0.0004 (10Z)-heptadecenoic acid + 0.0004 (11Z,14Z)-eicosadienoic acid + 0.0004 (11Z,14Z,17Z)-eicosatrienoic acid + 0.0004 (13Z)-eicosenoic acid + 0.0004 (13Z)-octadecenoic acid + 0.0004 (13Z,16Z)-docosadienoic acid + 0.0038 (4Z,7Z,10Z,13Z,16Z)-DPA + 0.0004 (6Z,9Z)-octadecadienoic acid + 0.0004 (6Z,9Z,12Z,15Z,18Z)-TPA + 0.0004 (6Z,9Z,12Z,15Z,18Z,21Z)-THA + 0.0004 (7Z)-octadecenoic acid + 0.0004 (7Z)-tetradecenoic acid + 0.0004 (9E)-tetradecenoic acid + 0.0004 (9Z,12Z,15Z,18Z)-TTA + 0.0004 (9Z,12Z,15Z,18Z,21Z)-TPA + 0.0004 10,13,16,19-docosatetraenoic acid + 0.0004 10,13,16-docosatriynoic acid + 0.0004 12,15,18,21-tetracosatetraenoic acid + 0.0004 13,16,19-docosatrienoic acid + 0.0004 7-palmitoleic acid + 0.0004 8,11-eicosadienoic acid + 0.0004 9-eicosenoic acid + 0.0004 9-heptadecylenic acid + 0.0014 adrenic acid + 0.1083 arachidonate + 0.0004 behenic acid + 0.0004 cerotic acid + 0.0004 cis-cetoleic acid + 0.0004 cis-erucic acid + 0.0004 cis-gondoic acid + 0.025 cis-vaccenic acid + 0.0278 DHA + 0.0215 dihomo-gamma-linolenate + 0.0059 DPA + 0.0004 eicosanoate + 0.0004 elaidate + 0.0116 EPA + 0.0029 gamma-linolenate + 0.0004 henicosanoic acid + 0.0004 lauric acid + 0.0004 lignocerate + 0.1915 linoleate + 0.0084 linolenate + 0.0004 margaric acid + 0.0004 mead acid + 0.0133 myristic acid + 0.0004 nervonic acid + 0.0004 nonadecylic acid + 0.1545 oleate + 0.0115 omega-3-arachidonic acid + 0.222 palmitate + 0.0219 palmitolate + 0.0004 pentadecylic acid + 0.0004 physeteric acid + 0.1498 stearate + 0.0025 stearidonic acid + 0.0004 tricosanoic acid + 0.0004 tridecylic acid + 0.0004 ximenic acid  (cytosol)

14. (No2)
   1.4172e-05 prot_P22694 + pmet_HMR_0032 -> 0.19 1,2-diacylglycerol-LD-TAG pool + 0.0014 1-acyl-PE pool + 0.0024 1-radyl-2-acyl-sn-glycero-3-phosphocholine + 0.0006 2-lysolecithin pool + 0.005 cholesterol + 0.34 cholesterol-ester pool + 0.0008 O-1-alk-1-enyl-2-acyl-sn-glycero-3-phosphoethanolamine + 0.0092 PC-LD pool + 0.0034 PE-LD pool + 0.0016 PI pool + 0.0002 PS-LD pool + 0.0004 SM pool + 0.44 TAG-LD pool + 0.005 fatty acid pool  (cytosol)
   Genes: PRKACB

15. (No3)
   1.4172e-05 prot_P22612 + pmet_HMR_0032 -> 0.19 1,2-diacylglycerol-LD-TAG pool + 0.0014 1-acyl-PE pool + 0.0024 1-radyl-2-acyl-sn-glycero-3-phosphocholine + 0.0006 2-lysolecithin pool + 0.005 cholesterol + 0.34 cholesterol-ester pool + 0.0008 O-1-alk-1-enyl-2-acyl-sn-glycero-3-phosphoethanolamine + 0.0092 PC-LD pool + 0.0034 PE-LD pool + 0.0016 PI pool + 0.0002 PS-LD pool + 0.0004 SM pool + 0.44 TAG-LD pool + 0.005 fatty acid pool  (cytosol)
   Genes: PRKACG

16. (No4)
   2.8607e-07 prot_P15090 + pmet_HMR_0032 -> 0.19 1,2-diacylglycerol-LD-TAG pool + 0.0014 1-acyl-PE pool + 0.0024 1-radyl-2-acyl-sn-glycero-3-phosphocholine + 0.0006 2-lysolecithin pool + 0.005 cholesterol + 0.34 cholesterol-ester pool + 0.0008 O-1-alk-1-enyl-2-acyl-sn-glycero-3-phosphoethanolamine + 0.0092 PC-LD pool + 0.0034 PE-LD pool + 0.0016 PI pool + 0.0002 PS-LD pool + 0.0004 SM pool + 0.44 TAG-LD pool + 0.005 fatty acid pool  (cytosol)
   Genes: FABP4

17. (No5)
   1.634e-06 prot_P62136 + pmet_HMR_0032 -> 0.19 1,2-diacylglycerol-LD-TAG pool + 0.0014 1-acyl-PE pool + 0.0024 1-radyl-2-acyl-sn-glycero-3-phosphocholine + 0.0006 2-lysolecithin pool + 0.005 cholesterol + 0.34 cholesterol-ester pool + 0.0008 O-1-alk-1-enyl-2-acyl-sn-glycero-3-phosphoethanolamine + 0.0092 PC-LD pool + 0.0034 PE-LD pool + 0.0016 PI pool + 0.0002 PS-LD pool + 0.0004 SM pool + 0.44 TAG-LD pool + 0.005 fatty acid pool  (cytosol)
   Genes: PPP1CA

18. (No6)
   1.634e-06 prot_P36873 + pmet_HMR_0032 -> 0.19 1,2-diacylglycerol-LD-TAG pool + 0.0014 1-acyl-PE pool + 0.0024 1-radyl-2-acyl-sn-glycero-3-phosphocholine + 0.0006 2-lysolecithin pool + 0.005 cholesterol + 0.34 cholesterol-ester pool + 0.0008 O-1-alk-1-enyl-2-acyl-sn-glycero-3-phosphoethanolamine + 0.0092 PC-LD pool + 0.0034 PE-LD pool + 0.0016 PI pool + 0.0002 PS-LD pool + 0.0004 SM pool + 0.44 TAG-LD pool + 0.005 fatty acid pool  (cytosol)
   Genes: PPP1CC

19. (No7)
   2.8607e-07 prot_P62140 + pmet_HMR_0032 -> 0.19 1,2-diacylglycerol-LD-TAG pool + 0.0014 1-acyl-PE pool + 0.0024 1-radyl-2-acyl-sn-glycero-3-phosphocholine + 0.0006 2-lysolecithin pool + 0.005 cholesterol + 0.34 cholesterol-ester pool + 0.0008 O-1-alk-1-enyl-2-acyl-sn-glycero-3-phosphoethanolamine + 0.0092 PC-LD pool + 0.0034 PE-LD pool + 0.0016 PI pool + 0.0002 PS-LD pool + 0.0004 SM pool + 0.44 TAG-LD pool + 0.005 fatty acid pool  (cytosol)
   Genes: PPP1CB

20. HMR_0686
   fatty acid-LD-TG2 pool (liver tissue) -> 0.0001 (10Z)-heptadecenoic acid + 0.0001 (11Z,14Z)-eicosadienoic acid + 0.0001 (11Z,14Z,17Z)-eicosatrienoic acid + 0.0001 (13Z)-eicosenoic acid + 0.0001 (13Z)-octadecenoic acid + 0.0001 (13Z,16Z)-docosadienoic acid + 0.0016 (4Z,7Z,10Z,13Z,16Z)-DPA + 0.0001 (6Z,9Z)-octadecadienoic acid + 0.0001 (6Z,9Z,12Z,15Z,18Z)-TPA + 0.0001 (6Z,9Z,12Z,15Z,18Z,21Z)-THA + 0.0001 (7Z)-octadecenoic acid + 0.0001 (7Z)-tetradecenoic acid + 0.0001 (9E)-tetradecenoic acid + 0.0001 (9Z,12Z,15Z,18Z)-TTA + 0.0001 (9Z,12Z,15Z,18Z,21Z)-TPA + 0.0001 10,13,16,19-docosatetraenoic acid + 0.0001 10,13,16-docosatriynoic acid + 0.0001 12,15,18,21-tetracosatetraenoic acid + 0.0001 13,16,19-docosatrienoic acid + 0.0001 7-palmitoleic acid + 0.0001 8,11-eicosadienoic acid + 0.0001 9-eicosenoic acid + 0.0001 9-heptadecylenic acid + 0.0032 adrenic acid + 0.0521 arachidonate + 0.0001 behenic acid + 0.0001 cerotic acid + 0.0001 cis-cetoleic acid + 0.0001 cis-erucic acid + 0.0001 cis-gondoic acid + 0.0217 cis-vaccenic acid + 0.0081 DHA + 0.0023 dihomo-gamma-linolenate + 0.0018 DPA + 0.0001 eicosanoate + 0.0001 elaidate + 0.0003 EPA + 0.003 gamma-linolenate + 0.0001 henicosanoic acid + 0.0001 lauric acid + 0.0001 lignocerate + 0.281 linoleate + 0.0119 linolenate + 0.0001 margaric acid + 0.0001 mead acid + 0.0024 myristic acid + 0.0001 nervonic acid + 0.0001 nonadecylic acid + 0.4226 oleate + 0.0001 omega-3-arachidonic acid + 0.12 palmitate + 0.0229 palmitolate + 0.0001 pentadecylic acid + 0.0001 physeteric acid + 0.0384 stearate + 0.0025 stearidonic acid + 0.0001 tricosanoic acid + 0.0001 tridecylic acid + 0.0001 ximenic acid  (cytosol)

21. HMR_0687
   fatty acid-LD-TG3 pool (liver tissue) -> 0.0001 (10Z)-heptadecenoic acid + 0.0001 (11Z,14Z)-eicosadienoic acid + 0.0001 (11Z,14Z,17Z)-eicosatrienoic acid + 0.0001 (13Z)-eicosenoic acid + 0.0001 (13Z)-octadecenoic acid + 0.0001 (13Z,16Z)-docosadienoic acid + 0.0011 (4Z,7Z,10Z,13Z,16Z)-DPA + 0.0001 (6Z,9Z)-octadecadienoic acid + 0.0001 (6Z,9Z,12Z,15Z,18Z)-TPA + 0.0001 (6Z,9Z,12Z,15Z,18Z,21Z)-THA + 0.0001 (7Z)-octadecenoic acid + 0.0001 (7Z)-tetradecenoic acid + 0.0001 (9E)-tetradecenoic acid + 0.0001 (9Z,12Z,15Z,18Z)-TTA + 0.0001 (9Z,12Z,15Z,18Z,21Z)-TPA + 0.0001 10,13,16,19-docosatetraenoic acid + 0.0001 10,13,16-docosatriynoic acid + 0.0001 12,15,18,21-tetracosatetraenoic acid + 0.0001 13,16,19-docosatrienoic acid + 0.0001 7-palmitoleic acid + 0.0001 8,11-eicosadienoic acid + 0.0001 9-eicosenoic acid + 0.0001 9-heptadecylenic acid + 0.0022 adrenic acid + 0.0264 arachidonate + 0.0001 behenic acid + 0.0001 cerotic acid + 0.0001 cis-cetoleic acid + 0.0001 cis-erucic acid + 0.0001 cis-gondoic acid + 0.0194 cis-vaccenic acid + 0.0221 DHA + 0.0141 dihomo-gamma-linolenate + 0.0038 DPA + 0.0001 eicosanoate + 0.0001 elaidate + 0.0035 EPA + 0.0081 gamma-linolenate + 0.0001 henicosanoic acid + 0.0001 lauric acid + 0.0001 lignocerate + 0.278 linoleate + 0.0023 linolenate + 0.0001 margaric acid + 0.0001 mead acid + 0.003 myristic acid + 0.0001 nervonic acid + 0.0001 nonadecylic acid + 0.4519 oleate + 0.0001 omega-3-arachidonic acid + 0.0849 palmitate + 0.014 palmitolate + 0.0001 pentadecylic acid + 0.0001 physeteric acid + 0.0584 stearate + 0.0026 stearidonic acid + 0.0001 tricosanoic acid + 0.0001 tridecylic acid + 0.0001 ximenic acid  (cytosol)

22. HMR_0689
   fatty acid-LD-PE pool (liver tissue) -> 0.0005 (10Z)-heptadecenoic acid + 0.0005 (11Z,14Z)-eicosadienoic acid + 0.0005 (11Z,14Z,17Z)-eicosatrienoic acid + 0.0005 (13Z)-eicosenoic acid + 0.0005 (13Z)-octadecenoic acid + 0.0005 (13Z,16Z)-docosadienoic acid + 0.0052 (4Z,7Z,10Z,13Z,16Z)-DPA + 0.0005 (6Z,9Z)-octadecadienoic acid + 0.0005 (6Z,9Z,12Z,15Z,18Z)-TPA + 0.0005 (6Z,9Z,12Z,15Z,18Z,21Z)-THA + 0.0005 (7Z)-octadecenoic acid + 0.0005 (7Z)-tetradecenoic acid + 0.0005 (9E)-tetradecenoic acid + 0.0005 (9Z,12Z,15Z,18Z)-TTA + 0.0005 (9Z,12Z,15Z,18Z,21Z)-TPA + 0.0005 10,13,16,19-docosatetraenoic acid + 0.0005 10,13,16-docosatriynoic acid + 0.0005 12,15,18,21-tetracosatetraenoic acid + 0.0005 13,16,19-docosatrienoic acid + 0.0005 7-palmitoleic acid + 0.0005 8,11-eicosadienoic acid + 0.0005 9-eicosenoic acid + 0.0005 9-heptadecylenic acid + 0.0007 adrenic acid + 0.2125 arachidonate + 0.0005 behenic acid + 0.0005 cerotic acid + 0.0005 cis-cetoleic acid + 0.0005 cis-erucic acid + 0.0005 cis-gondoic acid + 0.0285 cis-vaccenic acid + 0.0459 DHA + 0.0411 dihomo-gamma-linolenate + 0.0067 DPA + 0.0005 eicosanoate + 0.0005 elaidate + 0.0221 EPA + 0.0011 gamma-linolenate + 0.0005 henicosanoic acid + 0.0005 lauric acid + 0.0005 lignocerate + 0.1312 linoleate + 0.0166 linolenate + 0.0005 margaric acid + 0.0005 mead acid + 0.0319 myristic acid + 0.0005 nervonic acid + 0.0005 nonadecylic acid + 0.0619 oleate + 0.0163 omega-3-arachidonic acid + 0.1243 palmitate + 0.0327 palmitolate + 0.0005 pentadecylic acid + 0.0005 physeteric acid + 0.1983 stearate + 0.0025 stearidonic acid + 0.0005 tricosanoic acid + 0.0005 tridecylic acid + 0.0005 ximenic acid  (cytosol)

23. HMR_0690
   fatty acid-LD-PS pool (liver tissue) -> 0.0005 (10Z)-heptadecenoic acid + 0.0005 (11Z,14Z)-eicosadienoic acid + 0.0005 (11Z,14Z,17Z)-eicosatrienoic acid + 0.0005 (13Z)-eicosenoic acid + 0.0005 (13Z)-octadecenoic acid + 0.0005 (13Z,16Z)-docosadienoic acid + 0.0055 (4Z,7Z,10Z,13Z,16Z)-DPA + 0.0005 (6Z,9Z)-octadecadienoic acid + 0.0005 (6Z,9Z,12Z,15Z,18Z)-TPA + 0.0005 (6Z,9Z,12Z,15Z,18Z,21Z)-THA + 0.0005 (7Z)-octadecenoic acid + 0.0005 (7Z)-tetradecenoic acid + 0.0005 (9E)-tetradecenoic acid + 0.0005 (9Z,12Z,15Z,18Z)-TTA + 0.0005 (9Z,12Z,15Z,18Z,21Z)-TPA + 0.0005 10,13,16,19-docosatetraenoic acid + 0.0005 10,13,16-docosatriynoic acid + 0.0005 12,15,18,21-tetracosatetraenoic acid + 0.0005 13,16,19-docosatrienoic acid + 0.0005 7-palmitoleic acid + 0.0005 8,11-eicosadienoic acid + 0.0005 9-eicosenoic acid + 0.0005 9-heptadecylenic acid + 0.0043 adrenic acid + 0.2005 arachidonate + 0.0005 behenic acid + 0.0005 cerotic acid + 0.0005 cis-cetoleic acid + 0.0005 cis-erucic acid + 0.0005 cis-gondoic acid + 0.0131 cis-vaccenic acid + 0.0931 DHA + 0.0089 dihomo-gamma-linolenate + 0.0329 DPA + 0.0005 eicosanoate + 0.0005 elaidate + 0.0286 EPA + 0.0011 gamma-linolenate + 0.0005 henicosanoic acid + 0.0005 lauric acid + 0.0005 lignocerate + 0.0177 linoleate + 0.0035 linolenate + 0.0005 margaric acid + 0.0005 mead acid + 0.0055 myristic acid + 0.0005 nervonic acid + 0.0005 nonadecylic acid + 0.0323 oleate + 0.0174 omega-3-arachidonic acid + 0.0337 palmitate + 0.0058 palmitolate + 0.0005 pentadecylic acid + 0.0005 physeteric acid + 0.4731 stearate + 0.0025 stearidonic acid + 0.0005 tricosanoic acid + 0.0005 tridecylic acid + 0.0005 ximenic acid  (cytosol)

24. HMR_0691
   fatty acid-LD-PI pool (liver tissue) -> 0.0005 (10Z)-heptadecenoic acid + 0.0005 (11Z,14Z)-eicosadienoic acid + 0.0005 (11Z,14Z,17Z)-eicosatrienoic acid + 0.0005 (13Z)-eicosenoic acid + 0.0005 (13Z)-octadecenoic acid + 0.0005 (13Z,16Z)-docosadienoic acid + 0.0124 (4Z,7Z,10Z,13Z,16Z)-DPA + 0.0005 (6Z,9Z)-octadecadienoic acid + 0.0005 (6Z,9Z,12Z,15Z,18Z)-TPA + 0.0005 (6Z,9Z,12Z,15Z,18Z,21Z)-THA + 0.0005 (7Z)-octadecenoic acid + 0.0005 (7Z)-tetradecenoic acid + 0.0005 (9E)-tetradecenoic acid + 0.0005 (9Z,12Z,15Z,18Z)-TTA + 0.0005 (9Z,12Z,15Z,18Z,21Z)-TPA + 0.0005 10,13,16,19-docosatetraenoic acid + 0.0005 10,13,16-docosatriynoic acid + 0.0005 12,15,18,21-tetracosatetraenoic acid + 0.0005 13,16,19-docosatrienoic acid + 0.0005 7-palmitoleic acid + 0.0005 8,11-eicosadienoic acid + 0.0005 9-eicosenoic acid + 0.0005 9-heptadecylenic acid + 0.0031 adrenic acid + 0.2118 arachidonate + 0.0005 behenic acid + 0.0005 cerotic acid + 0.0005 cis-cetoleic acid + 0.0005 cis-erucic acid + 0.0005 cis-gondoic acid + 0.0266 cis-vaccenic acid + 0.0269 DHA + 0.0228 dihomo-gamma-linolenate + 0.0101 DPA + 0.0005 eicosanoate + 0.0005 elaidate + 0.0043 EPA + 0.0012 gamma-linolenate + 0.0005 henicosanoic acid + 0.0005 lauric acid + 0.0005 lignocerate + 0.0678 linoleate + 0.0019 linolenate + 0.0005 margaric acid + 0.0005 mead acid + 0.0056 myristic acid + 0.0005 nervonic acid + 0.0005 nonadecylic acid + 0.136 oleate + 0.0179 omega-3-arachidonic acid + 0.0678 palmitate + 0.0053 palmitolate + 0.0005 pentadecylic acid + 0.0005 physeteric acid + 0.3553 stearate + 0.0027 stearidonic acid + 0.0005 tricosanoic acid + 0.0005 tridecylic acid + 0.0005 ximenic acid  (cytosol)

25. HMR_1185
   4(R)-hydroxy-dodec-(6Z)-enoate + CoA -> (2E)-dodecenoyl-CoA + H+ + O2  (mitochondria)

26. HMR_1227
   4(S)-hydroxy-dodec-(6Z)-enoate + CoA -> (2E)-dodecenoyl-CoA + H+ + O2  (mitochondria)

27. HMR_5233
   HDL remnant -> 2 apoA1 + 30 H+ + 90 PC-LD pool + 25 PE-LD pool + 30 PS-LD pool + 75 SM pool  (lysosome)

28. HMR_5238
   LDL remnant -> 25 2-lysolecithin pool + apoB100 + 110 CDP-diacylglycerol-LD-PI pool + 220 H+ + 425 PC-LD pool + 30 PE-LD pool + 160 SM pool  (lysosome)

29. HMR_5243
   VLDL remnant -> 165 2-lysolecithin pool + apoB100 + 7 apoE + 500 cholesterol + 1645 cholesterol-ester pool + H+ + 2165 PC-LD pool + 185 PE-LD pool + PI pool + 755 SM pool  (lysosome)

30. cholesterol-ester pool formation and breakdown
   cholesterol-ester pool -> 0.0004 cholesterol-ester-10,13,16,19-docosa + 0.0004 cholesterol-ester-10,13,16-docosa + 0.0004 cholesterol-ester-10-hepta + 0.0004 cholesterol-ester-11,14,17-eico + 0.0004 cholesterol-ester-11,14-eicosa + 0.0004 cholesterol-ester-11-docose + 0.0004 cholesterol-ester-11-eico + 0.0004 cholesterol-ester-12,15,18,21-tetracosa + 0.0004 cholesterol-ester-13,16,19-doco + 0.0004 cholesterol-ester-13,16-docosa + 0.0004 cholesterol-ester-13-docose + 0.0004 cholesterol-ester-13-eicose + 0.0004 cholesterol-ester-13-octade + 0.0004 cholesterol-ester-15-tetra + 0.0278 cholesterol-ester-4,7,10,13,16,19-doco + 0.0038 cholesterol-ester-4,7,10,13,16-docosa + 0.0116 cholesterol-ester-5,8,11,14,17-eico + 0.0004 cholesterol-ester-5,8,11-eico + 0.0004 cholesterol-ester-5-tetra + 0.0004 cholesterol-ester-6,9,12,15,18,21-tetra + 0.0004 cholesterol-ester-6,9,12,15,18-tetraco + 0.0025 cholesterol-ester-6,9,12,15-octa + 0.0004 cholesterol-ester-6,9-octa + 0.0059 cholesterol-ester-7,10,13,16,19-docosa + 0.0014 cholesterol-ester-7,10,13,16-docosa + 0.0004 cholesterol-ester-7-hexa + 0.0004 cholesterol-ester-7-octade + 0.0004 cholesterol-ester-7-tetrade + 0.0115 cholesterol-ester-8,11,14,17-eico + 0.0004 cholesterol-ester-8,11-eico + 0.0004 cholesterol-ester-9,12,15,18,21-tetra + 0.0004 cholesterol-ester-9,12,15,18-tetraco + 0.0004 cholesterol-ester-9-eicose + 0.0004 cholesterol-ester-9-heptade + 0.0004 cholesterol-ester-9-octa + 0.0004 cholesterol-ester-9-tetrade + 0.1083 cholesterol-ester-arach + 0.025 cholesterol-ester-cis-vac + 0.0215 cholesterol-ester-dihomo-gamma + 0.0004 cholesterol-ester-docosa + 0.0004 cholesterol-ester-eico + 0.0029 cholesterol-ester-gamma-lin + 0.0004 cholesterol-ester-heneico + 0.0004 cholesterol-ester-hepta + 0.0004 cholesterol-ester-hexacosa + 0.0004 cholesterol-ester-hexecose + 0.0004 cholesterol-ester-laur + 0.1915 cholesterol-ester-lin + 0.0084 cholesterol-ester-linolen + 0.0133 cholesterol-ester-myrist + 0.0004 cholesterol-ester-nanode + 0.1545 cholesterol-ester-ol + 0.222 cholesterol-ester-palm + 0.0219 cholesterol-ester-palmn + 0.0004 cholesterol-ester-penta + 0.1498 cholesterol-ester-stea + 0.0004 cholesterol-ester-tetraco + 0.0004 cholesterol-ester-trico + 0.0004 cholesterol-ester-tridec  (lysosome)

Subsystem: Pool reactions